L-methionine biosynthesis via de novo pathway in Sphingobium lactosutens DS20

Class: Amino-acid biosynthesis. Proteins placed by automatic annotation (unreviewed entries).

Sub-pathway: L-homocysteine from O-succinyl-L-homoserine
Step 1 of 1. Genes: metZ (RLDS_09815, T0IVX4)
  O-succinyl-L-homoserine + hydrogen sulfide = L-homocysteine + succinate [RHEA:27826]

Sub-pathway: L-homoserine from L-aspartate
Step 1 of 3: aspartate kinase (EC 2.7.2.4). Genes: RLDS_16200 (T0HM87)
  L-aspartate + ATP = 4-phospho-L-aspartate + ADP [RHEA:23776]
Step 2 of 3: aspartate-semialdehyde dehydrogenase (EC 1.2.1.11). Genes: asd (RLDS_10555, T0HRL3)
  L-aspartate 4-semialdehyde + phosphate + NADP(+) = 4-phospho-L-aspartate + NADPH + H(+) [RHEA:24284]

Sub-pathway: O-acetyl-L-homoserine from L-homoserine
Step 1 of 1: homoserine O-acetyltransferase (EC 2.3.1.31). Genes: metXA (RLDS_20845, T0HGR3)
  L-homoserine + acetyl-CoA = O-acetyl-L-homoserine + CoA [RHEA:13701]

Not placed at a step:
Other members. Genes: RLDS_22275 (T0HFT3)
